A KEGG organism pathway
Organism: Staphylococcus xylosus SMQ-121 (Prokaryotes > Bacteria > Bacilli > Staphylococcus)
Projected from a reference pathway through KEGG orthologs, so not all of it need apply to this organism.

Reaction sequence 1 (genes listed for only part of it)
1) CO2 + D-Ribulose 1,5-bisphosphate => 3-Phospho-D-glycerate. Reaction R00024. No gene is listed for this step.
2) 3-Phospho-D-glycerate => 3-Phospho-D-glyceroyl phosphate. ATP + 3-Phospho-D-glycerate <=> ADP + 3-Phospho-D-glyceroyl phosphate (R01512, EC 2.7.2.3). Catalysed by phosphoglycerate kinase: SXYLSMQ121_1918.
3) 3-Phospho-D-glyceroyl phosphate => D-Glyceraldehyde 3-phosphate. D-Glyceraldehyde 3-phosphate + Orthophosphate + NAD+ <=> 3-Phospho-D-glyceroyl phosphate + NADH + H+ (R01061, EC 1.2.1.12, 1.2.1.59). Catalysed by glyceraldehyde 3-phosphate dehydrogenase (phosphorylating): SXYLSMQ121_1919; glyceraldehyde-3-phosphate dehydrogenase (NAD(P)+) (phosphorylating): SXYLSMQ121_1117. Alternatively: D-Glyceraldehyde 3-phosphate + Orthophosphate + NADP+ <=> 3-Phospho-D-glyceroyl phosphate + NADPH + H+ (R01063, EC 1.2.1.59). Catalysed by glyceraldehyde-3-phosphate dehydrogenase (NAD(P)+) (phosphorylating): SXYLSMQ121_1117.
4) D-Glyceraldehyde 3-phosphate <=> Glycerone phosphate (R01015, EC 5.3.1.1). Catalysed by triosephosphate isomerase (TIM): SXYLSMQ121_1917.
5) D-Glyceraldehyde 3-phosphate + Glycerone phosphate => D-Fructose 1,6-bisphosphate. D-Fructose 1,6-bisphosphate <=> Glycerone phosphate + D-Glyceraldehyde 3-phosphate (R01068, EC 4.1.2.13). Catalysed by fructose-bisphosphate aldolase, class I: SXYLSMQ121_0221; fructose-bisphosphate aldolase, class II: SXYLSMQ121_0793.
6) D-Fructose 1,6-bisphosphate => D-Fructose 6-phosphate. D-Fructose 1,6-bisphosphate + H2O <=> D-Fructose 6-phosphate + Orthophosphate (R00762, EC 3.1.3.11). Catalysed by fructose-1,6-bisphosphatase III: SXYLSMQ121_0420.
7) D-Fructose 6-phosphate + D-Glyceraldehyde 3-phosphate <=> D-Erythrose 4-phosphate + D-Xylulose 5-phosphate (R01067, EC 2.2.1.1). Catalysed by transketolase: SXYLSMQ121_1457.
8) D-Erythrose 4-phosphate + Glycerone phosphate => Sedoheptulose 1,7-bisphosphate. Sedoheptulose 1,7-bisphosphate <=> Glycerone phosphate + D-Erythrose 4-phosphate (R01829, EC 4.1.2.13). Catalysed by fructose-bisphosphate aldolase, class I: SXYLSMQ121_0221; fructose-bisphosphate aldolase, class II: SXYLSMQ121_0793.
9) From the product of step 7: D-Erythrose 4-phosphate + D-Fructose 6-phosphate => Sedoheptulose 7-phosphate + D-Glyceraldehyde 3-phosphate. Sedoheptulose 7-phosphate + D-Glyceraldehyde 3-phosphate <=> D-Erythrose 4-phosphate + D-Fructose 6-phosphate (R08575, EC 2.2.1.2). Catalysed by transaldolase: SXYLSMQ121_1025.
10) From the product of step 8: Sedoheptulose 1,7-bisphosphate => Sedoheptulose 7-phosphate. Reaction R01845. No gene is listed for this step.
11) Sedoheptulose 7-phosphate + D-Glyceraldehyde 3-phosphate <=> D-Ribose 5-phosphate + D-Xylulose 5-phosphate (R01641, EC 2.2.1.1). Catalysed by transketolase: SXYLSMQ121_1457.
12) D-Ribose 5-phosphate <=> D-Ribulose 5-phosphate (R01056, EC 5.3.1.6). Catalysed by ribose 5-phosphate isomerase A: SXYLSMQ121_0602; ribose 5-phosphate isomerase B: SXYLSMQ121_0562.
13) From the product of step 11: D-Xylulose 5-phosphate => D-Ribulose 5-phosphate. D-Ribulose 5-phosphate <=> D-Xylulose 5-phosphate (R01529, EC 5.1.3.1). Catalysed by ribulose-phosphate 3-epimerase: SXYLSMQ121_1589.
14) D-Ribulose 5-phosphate => D-Ribulose 1,5-bisphosphate. Reaction R01523. No gene is listed for this step.

Further reactions
* Oxaloacetate => (S)-Malate. (S)-Malate + NAD+ <=> Oxaloacetate + NADH + H+ (R00342, EC 1.1.1.37). Catalysed by malate dehydrogenase: SXYLSMQ121_2005.
* Pyruvate => Phosphoenolpyruvate. ATP + Pyruvate + Orthophosphate <=> AMP + Phosphoenolpyruvate + Diphosphate (R00206, EC 2.7.9.1). Catalysed by pyruvate, orthophosphate dikinase: SXYLSMQ121_0207.
* Oxaloacetate => Phosphoenolpyruvate. ATP + Oxaloacetate <=> ADP + Phosphoenolpyruvate + CO2 (R00341, EC 4.1.1.49). Catalysed by phosphoenolpyruvate carboxykinase (ATP): SXYLSMQ121_1019.

This pathway is Carbon fixation in photosynthetic organisms - Staphylococcus xylosus SMQ-121.
KEGG pathway sxl00710
Class: Metabolism > Energy metabolism
